Organism: Mus musculus (translated from human by orthology)

Regulation collected from pathway and interaction resources:
Ar (Androgen receptor) regulates transcription of [this gene product] [HTRIdb; PMID 20610535]
Binding partners, no direction known: Abraxas2 [HINT, IntAct; PMID 19615732, 20032457, 31142841, 31253574, 33961781, 37398436]; Babam1 [HINT, SPIKE; PMID 19615732, 20032457, 33961781]; Babam2 [HINT, InnateDB, IntAct, SPIKE; PMID 17353931, 19261746, 19615732, 20032457, 31142841, 31253574, 33961781, 14636569, 17145710]; Brca1 [HINT, HPRD, InnateDB; PMID 19202061, 34591612, 14636569]; Shmt2 [HINT, IntAct; PMID 19615732, 31142841, 31253574, 33961781, 37398436]; Snapc5 [HPRD, SPIKE; PMID 16189514]; Uimc1 [HINT, IntAct; PMID 18077395, 19202061, 19261748, 19615732]

Target: Brcc3
Identifier: P46737
Protein name: Lys-63-specific deubiquitinase BRCC36